One subsystem of EMBL GEMs Gordonia malaquae NBRC 108250, a genome-scale metabolic model of Gordonia malaquae NBRC 108250: 8 reactions and 11 genes.
The model file names no subsystems; reactions are grouped by the subsystem or pathway that their identifiers have in BiGG, VMH, KEGG or MetaCyc, so a group may be only a fragment of its pathway.

reaction | equation | compartment | EC | gene rule | PMID
BMNMSHS | Mycothiol (reduced) + Bimane → 2 H+ + Bimane conjugated mycothiol (mtb) | cytosol | - | - | -
Cys-1D-myo-inositol 2-deoxy-D-glucopyranoside synthase | ATP + L-Cysteine + 1D-myo-inositol 2-deoxy-D-glucopyranoside → AMP + 2 H+ + Diphosphate + Cys-1D-myo-inositol 2-deoxy-D-glucopyranoside | cytosol | - | WP_040519363.1 | -
CYTBD2 | 2 H+ [cytosol] + Menaquinol 8 [cytosol] + 0.5 O2 [cytosol] → H2O [cytosol] + Menaquinone 8 [cytosol] + 2 H+ [extracellular space] | several | - | WP_008378676.1 and WP_008378678.1 and WP_008378679.1 and WP_040519887.1 | -
Formyl coa hydrolase | Formyl-CoA + H2O → CoA + Formate + H+ | cytosol | 3.1.2.10 | WP_008378041.1 | -
MYCTR | NADP+ + 2 Mycothiol (reduced) ⇌ H+ + NADPH + Mycothiol (oxidized - dimer) | cytosol | - | WP_008378463.1 | -
MYCTR2 | Oxidized glutathione + 2 Mycothiol (reduced) ⇌ 2 Reduced glutathione + Mycothiol (oxidized - dimer) | cytosol | - | WP_008378463.1 | -
Peroxidase (multiple substrates) | Hydrogen peroxide + Methanol → Formaldehyde + 2 H2O | cytosol | 1.11.1.7 | WP_081604222.1 | -
Aldehyde dehydrogenase  formaldehyde  NAD | Formaldehyde + H2O + NAD+ → Formate + 2 H+ + NADH | cytosol | 1.2.1.46 | WP_008376113.1 or WP_008376583.1 or WP_008380466.1 | -

Subsystem: Redox Metabolism